Organism: Eutrema salsugineum
Source: PlantRegMap
Method: promoter scan with the factor's binding motif, no further support

Genes with the motif in their promoter (223):
Thhalv10000011m.g Thhalv10000601m.g Thhalv10000727m.g Thhalv10000852m.g Thhalv10000915m.g Thhalv10000956m.g Thhalv10000997m.g Thhalv10001127m.g Thhalv10001407m.g Thhalv10001423m.g Thhalv10002005m.g Thhalv10002117m.g Thhalv10002143m.g Thhalv10002296m.g Thhalv10002354m.g Thhalv10002375m.g Thhalv10002422m.g Thhalv10002472m.g Thhalv10002695m.g Thhalv10002711m.g Thhalv10002828m.g Thhalv10002838m.g Thhalv10003142m.g Thhalv10003280m.g Thhalv10003665m.g
Thhalv10003712m.g Thhalv10003971m.g Thhalv10004360m.g Thhalv10004431m.g Thhalv10004495m.g Thhalv10004573m.g Thhalv10004627m.g Thhalv10004824m.g Thhalv10005327m.g Thhalv10005389m.g Thhalv10005416m.g Thhalv10005447m.g Thhalv10005630m.g Thhalv10005658m.g Thhalv10006041m.g Thhalv10006060m.g Thhalv10006375m.g Thhalv10006411m.g Thhalv10006701m.g Thhalv10006785m.g Thhalv10006901m.g Thhalv10006981m.g Thhalv10006999m.g Thhalv10007122m.g Thhalv10007176m.g
Thhalv10007258m.g Thhalv10007377m.g Thhalv10007616m.g Thhalv10007704m.g Thhalv10007930m.g Thhalv10008193m.g Thhalv10008470m.g Thhalv10008477m.g Thhalv10008537m.g Thhalv10008909m.g Thhalv10009087m.g Thhalv10009229m.g Thhalv10009363m.g Thhalv10009739m.g Thhalv10009882m.g Thhalv10009903m.g Thhalv10009983m.g Thhalv10010059m.g Thhalv10010246m.g Thhalv10010354m.g Thhalv10010362m.g Thhalv10010533m.g Thhalv10010844m.g Thhalv10010948m.g Thhalv10011143m.g
Thhalv10011233m.g Thhalv10011363m.g Thhalv10011398m.g Thhalv10011495m.g Thhalv10011620m.g Thhalv10011894m.g Thhalv10011997m.g Thhalv10012034m.g Thhalv10012071m.g Thhalv10012234m.g Thhalv10012271m.g Thhalv10012272m.g Thhalv10012443m.g Thhalv10012542m.g Thhalv10012613m.g Thhalv10012847m.g Thhalv10012888m.g Thhalv10012895m.g Thhalv10013016m.g Thhalv10013039m.g Thhalv10013123m.g Thhalv10013213m.g Thhalv10013341m.g Thhalv10013474m.g Thhalv10013755m.g
Thhalv10013859m.g Thhalv10013883m.g Thhalv10013904m.g Thhalv10013941m.g Thhalv10013996m.g Thhalv10014185m.g Thhalv10014188m.g Thhalv10014192m.g Thhalv10014282m.g Thhalv10014294m.g Thhalv10014316m.g Thhalv10014811m.g Thhalv10014978m.g Thhalv10015041m.g Thhalv10015154m.g Thhalv10015269m.g Thhalv10015426m.g Thhalv10015496m.g Thhalv10015753m.g Thhalv10015904m.g Thhalv10015968m.g Thhalv10016050m.g Thhalv10016163m.g Thhalv10016449m.g Thhalv10016559m.g
Thhalv10016711m.g Thhalv10016712m.g Thhalv10016737m.g Thhalv10017149m.g Thhalv10017235m.g Thhalv10017236m.g Thhalv10017660m.g Thhalv10017663m.g Thhalv10017678m.g Thhalv10017885m.g Thhalv10017936m.g Thhalv10018128m.g Thhalv10018191m.g Thhalv10018327m.g Thhalv10018567m.g Thhalv10019129m.g Thhalv10019425m.g Thhalv10019613m.g Thhalv10019674m.g Thhalv10020350m.g Thhalv10020418m.g Thhalv10020665m.g Thhalv10020765m.g Thhalv10020865m.g Thhalv10021015m.g
Thhalv10021130m.g Thhalv10021194m.g Thhalv10021276m.g Thhalv10021298m.g Thhalv10021308m.g Thhalv10021429m.g Thhalv10021480m.g Thhalv10021756m.g Thhalv10021768m.g Thhalv10021982m.g Thhalv10022050m.g Thhalv10022131m.g Thhalv10022464m.g Thhalv10022524m.g Thhalv10022666m.g Thhalv10022685m.g Thhalv10022797m.g Thhalv10022879m.g Thhalv10022883m.g Thhalv10022890m.g Thhalv10022899m.g Thhalv10023021m.g Thhalv10023043m.g Thhalv10023329m.g Thhalv10023407m.g
Thhalv10023578m.g Thhalv10023747m.g Thhalv10023803m.g Thhalv10023835m.g Thhalv10023876m.g Thhalv10023918m.g Thhalv10023927m.g Thhalv10024052m.g Thhalv10024152m.g Thhalv10024251m.g Thhalv10024437m.g Thhalv10024721m.g Thhalv10024853m.g Thhalv10025154m.g Thhalv10025252m.g Thhalv10025257m.g Thhalv10025287m.g Thhalv10025467m.g Thhalv10025518m.g Thhalv10025602m.g Thhalv10025874m.g Thhalv10025893m.g Thhalv10026210m.g Thhalv10026545m.g Thhalv10026750m.g
Thhalv10026797m.g Thhalv10026889m.g Thhalv10026930m.g Thhalv10027026m.g Thhalv10027092m.g Thhalv10027250m.g Thhalv10027398m.g Thhalv10027546m.g Thhalv10027662m.g Thhalv10027680m.g Thhalv10027745m.g Thhalv10027872m.g Thhalv10027886m.g Thhalv10027983m.g Thhalv10028150m.g Thhalv10028371m.g Thhalv10028582m.g Thhalv10028656m.g Thhalv10028756m.g Thhalv10028827m.g Thhalv10028961m.g Thhalv10028998m.g Thhalv10029235m.g

Regulon: Thhalv10001175m.g targets
